MapMan bin: Coenzyme metabolism > tetrapyrrol biosynthesis > siroheme biosynthesis > sirohydrochlorin ferrochelatase
Species: Ananas comosus
Database: MapMan bin assignment (PLAZA 5.0)
Identifier: 7.12.3.2
Parent bin: Coenzyme metabolism > tetrapyrrol biosynthesis > siroheme biosynthesis

Genes assigned to this bin (3):
- Aco010839
- Aco031190
- Aco010840
